sporopollenin precursors biosynthesis

Organism: Aquilegia coerulea
Source: AcoeruleaCyc enzyme list, placed on PMN pathways by enzyme name (computationally predicted pathway/genome database)

Steps:
1. lauroyl-CoA + H2O => H+ + laurate + coenzyme A (EC 3.1.2.2; RXN-9627)
   no enzyme is linked to this step in the database
2. laurate + NADPH + dioxygen + H+ => 7-hydroxylaurate + NADP+ + H2O (EC 1.14.13.206; RXN-12186)
   no enzyme is linked to this step in the database
3. coenzyme A + 7-hydroxylaurate + ATP => 7-hydroxylauroyl-CoA + diphosphate + AMP (EC 6.2.1.3; RXN-12184)
   no enzyme is linked to this step in the database
4. 7-hydroxylauroyl-CoA + 3 malonyl-CoA + 2 H+ => 2-(8-hydroxy-2-oxotridecyl)-6-oxopyran-4-olate + 3 CO2 + 4 coenzyme A (RXN-16407)
   enzyme: tetraketide alpha-pyrone synthase, encoded by Aqcoe6G208400, Aqcoe7G089900
5. 2-(8-hydroxy-2-oxotridecyl)-6-oxopyran-4-olate + NADPH + H+ => 2-(2,8-dihydroxytridecyl)-6-oxopyran-4-olate + NADP+ (EC 1.1.1; RXN-16406)
   enzyme: tetraketide alpha-pyrone reductase, encoded by Aqcoe3G040200, Aqcoe1G290000
6. 7-hydroxylauroyl-CoA + 2 NADPH + 2 H+ => dodecane-1,7-diol + coenzyme A + 2 NADP+ (EC 1.2.1.84; RXN-16408)
   no enzyme is linked to this step in the database
   follows step 3
7. stearoyl-CoA + H2O => H+ + stearate + coenzyme A (EC 3.1.2.2; RXN-9624)
   no enzyme is linked to this step in the database
8. stearate + dioxygen + a reduced [NADPH-hemoprotein reductase] => 18-hydroxystearate + an oxidized [NADPH-hemoprotein reductase] + H2O (EC 1.14.14.80; RXN-16399)
   no enzyme is linked to this step in the database
9. 18-hydroxystearate + coenzyme A + ATP => 18-hydroxystearoyl-CoA + diphosphate + AMP (EC 6.2.1.3; RXN-16401)
   no enzyme is linked to this step in the database
10. 18-hydroxystearoyl-CoA + 2 NADPH + 2 H+ => 1,18-octadecane-diol + coenzyme A + 2 NADP+ (EC 1.2.1.84; RXN-16405)
   no enzyme is linked to this step in the database
11. oleoyl-CoA + H2O => H+ + oleate + coenzyme A (EC 3.1.2.2; RXN-9666)
   no enzyme is linked to this step in the database
12. oleate + dioxygen + a reduced [NADPH-hemoprotein reductase] => 18-hydroxyoleate + an oxidized [NADPH-hemoprotein reductase] + H2O (EC 1.14.14.80; RXN-16400)
   no enzyme is linked to this step in the database
13. 18-hydroxyoleate + coenzyme A + ATP => 18-hydroxyoleoyl-CoA + diphosphate + AMP (EC 6.2.1.3; RXN-16402)
   no enzyme is linked to this step in the database
14. 18-hydroxyoleoyl-CoA + 2 NADPH + 2 H+ => (9Z)-octadec-9-ene-1,18-diol + coenzyme A + 2 NADP+ (EC 1.2.1.84; RXN-16404)
   no enzyme is linked to this step in the database
15. palmitoyl-CoA + H2O => H+ + palmitate + coenzyme A (EC 3.1.2.2; PALMITOYL-COA-HYDROLASE-RXN)
   enzyme: palmitoyl-CoA thioesterase, encoded by Aqcoe5G098600, Aqcoe4G154500, Aqcoe7G034100, Aqcoe7G034300, Aqcoe7G034200, Aqcoe1G191400
16. palmitate + dioxygen + a reduced [NADPH-hemoprotein reductase] => 16-hydroxypalmitate + an oxidized [NADPH-hemoprotein reductase] + H2O (EC 1.14.14.80; RXN-16398)
   no enzyme is linked to this step in the database
17. 16-hydroxypalmitate + coenzyme A + ATP => 16-hydroxypalmitoyl-CoA + diphosphate + AMP (EC 6.2.1.3; RXN-16389)
   no enzyme is linked to this step in the database
18. 16-hydroxypalmitoyl-CoA + 2 NADPH + 2 H+ => 1,16-hexadecane-diol + coenzyme A + 2 NADP+ (EC 1.2.1.84; RXN-16403)
   no enzyme is linked to this step in the database

Genes (10): Aqcoe6G208400, Aqcoe7G089900, Aqcoe3G040200, Aqcoe1G290000, Aqcoe5G098600, Aqcoe4G154500, Aqcoe7G034100, Aqcoe7G034300, Aqcoe7G034200, Aqcoe1G191400

Identifier: PWY-6733
Synonyms: sporopollenin monomer biosynthesis
Pathway class: Metabolic Clusters; Plant Cell Structures
Evidence in the reference record: experimental
References: PMID 21193572

Summary (from the reference record of this pathway):
Sporopollenin is a complex polymer that constitutes the outer (exine) layer of spores and pollen wall. The sporopollenin polymer confers on the exine physical strength, chemical inertness and elasticity. The chemical composition of sporopollenin remains poorly characterized due to its extreme resistance to chemical and biological degradations. However limited data indicates the presence of aliphatic polyhydroxy compounds and phenolic hydroxyl groups [PMID 14713155]. Several genes and their encoded enzymes involved in sporopollenin biosynthesis have been identified in the recent years [PMID 21193572, 19700560, 21193570, 17496121, 19218397]. The genetic and biochemical data further suggest that sporopollenin components include hydroxylated fatty acids and their derived tetraketide α-pyrones. The sporopollenin components are presumably coupled with ester and ether linkages. Nonetheless, the exact chemical nature of the sporopollenin polymer and its components still remains to be elucidated. For example, although in vitro enzyme characterization supports the presence of tetraketide α-pyrones but their occurrence in Arabidopsis has not been reported. CYP704B1, CYP703A2, ACOS5, PKSA, PKSB, TKPR1 and TKPR2 are tightly co-expressed.
